A KEGG organism pathway
Organism: Thiobacillus denitrificans (Prokaryotes > Bacteria > Betaproteobacteria > Thiobacillus)
The steps and any description are KEGG's general ones. This genome's genes are matched to them by orthology.

Reactions
Succinate <=> Fumarate. Quinone + Succinate <=> Hydroquinone + Fumarate (R02164, EC 1.3.5.1). Catalysed by succinate dehydrogenase flavoprotein subunit: Tbd_1184; succinate dehydrogenase iron-sulfur subunit: Tbd_1185; succinate dehydrogenase cytochrome b subunit: Tbd_1182; succinate dehydrogenase membrane anchor subunit: Tbd_1183.
Pyruvate => (S)-2-Acetolactate. (S)-2-Acetolactate + CO2 <=> 2 Pyruvate (R00226, EC 2.2.1.6). Catalysed by acetolactate synthase I/II/III large subunit: Tbd_0662, Tbd_1876, Tbd_1991; acetolactate synthase I/III small subunit: Tbd_1990.
Pyruvate => Acetyl-CoA. 2 Reduced ferredoxin + Acetyl-CoA + CO2 + 2 H+ <=> 2 Oxidized ferredoxin + Pyruvate + CoA (R01196, EC 1.2.7.1). Catalysed by pyruvate-ferredoxin/flavodoxin oxidoreductase: Tbd_2468.

This pathway is Butanoate metabolism - Thiobacillus denitrificans.
KEGG pathway tbd00650
Class: Metabolism > Carbohydrate metabolism
